Pentose phosphate pathway in Galbitalea soli

Class: Carbohydrate degradation. Proteins placed by automatic annotation (unreviewed entries).

Sub-pathway: D-glyceraldehyde 3-phosphate and beta-D-fructose 6-phosphate from D-ribose 5-phosphate and D-xylulose 5-phosphate (non-oxidative stage)
Step 2 of 3: transaldolase (EC 2.2.1.2). Genes: tal (G3T37_02155, A0A7C9TN77)
  D-sedoheptulose 7-phosphate + D-glyceraldehyde 3-phosphate = D-erythrose 4-phosphate + beta-D-fructose 6-phosphate [RHEA:17053]

Sub-pathway: D-ribulose 5-phosphate from D-glucose 6-phosphate (oxidative stage)
Step 1 of 3: glucose-6-phosphate dehydrogenase (NADP(+)) (EC 1.1.1.49); glucose-6-phosphate dehydrogenase [NAD(P)(+)] (EC 1.1.1.363). Genes: zwf (G3T37_02165, A0A7C9TP97)
  D-glucose 6-phosphate + NADP(+) = 6-phospho-D-glucono-1,5-lactone + NADPH + H(+) [RHEA:15841]
Step 2 of 3: 6-phosphogluconolactonase (EC 3.1.1.31). Genes: pgl (G3T37_02175, A0A7C9TPC8)
  6-phospho-D-glucono-1,5-lactone + H2O = 6-phospho-D-gluconate + H(+) [RHEA:12556]
Step 3 of 3: phosphogluconate dehydrogenase (NADP(+)-dependent, decarboxylating) (EC 1.1.1.44). Genes: gndA (G3T37_05070, A0A7C9TQI3)
  6-phospho-D-gluconate + NADP(+) = D-ribulose 5-phosphate + CO2 + NADPH [RHEA:10116]
